Sulfur metabolism - Sphingosinithalassobacter sp. LHW66-3
KEGG pathway splw00920
Organism: Sphingosinithalassobacter sp. LHW66-3 (Prokaryotes > Bacteria > Alphaproteobacteria > Sphingosinithalassobacter)
The steps and any description are KEGG's general ones. This genome's genes are matched to them by orthology.
Only part of this genome's gene assignments is listed here.
Class: Metabolism > Energy metabolism

Reactions:
* Sulfate <=> Adenylyl sulfate. ATP + Sulfate <=> Diphosphate + Adenylyl sulfate (R00529, EC 2.7.7.4). Catalysed by sulfate adenylyltransferase subunit 2: cysD (ACQ450_15615).
* L-Homoserine => O-Succinyl-L-homoserine. Succinyl-CoA + L-Homoserine <=> CoA + O-Succinyl-L-homoserine (R01777, EC 2.3.1.46). Catalysed by homoserine O-acetyltransferase/O-succinyltransferase: metX (ACQ450_10590).
